Pathway: Folate biosynthesis - Aphidius gifuensis
KEGG pathway agif00790
Organism: Aphidius gifuensis (Eukaryotes > Animals > Insects > Hymenoptera)
Derived from the reference map by orthology, which does not show that the pathway is active here.
Class: Metabolism > Metabolism of cofactors and vitamins

Tetrahydrobiopterin biosynthesis, GTP => BH4 (module M00842, complete in this genome):
1) GTP => Formamidopyrimidine nucleoside triphosphate. GTP + H2O <=> Formamidopyrimidine nucleoside triphosphate (R00428, EC 3.5.4.16). Catalysed by GTP cyclohydrolase IA: Pu (122851671).
2) Formamidopyrimidine nucleoside triphosphate => 2,5-Diaminopyrimidine nucleoside triphosphate. Formamidopyrimidine nucleoside triphosphate + H2O <=> 2,5-Diaminopyrimidine nucleoside triphosphate + Formate (R05046, EC 3.5.4.16). Catalysed by GTP cyclohydrolase IA: Pu.
3) 2,5-Diaminopyrimidine nucleoside triphosphate <=> 2,5-Diamino-6-(5'-triphosphoryl-3',4'-trihydroxy-2'-oxopentyl)-amino-4-oxopyrimidine (R05048, EC 3.5.4.16). Catalysed by GTP cyclohydrolase IA: Pu.
4) 2,5-Diamino-6-(5'-triphosphoryl-3',4'-trihydroxy-2'-oxopentyl)-amino-4-oxopyrimidine => 7,8-Dihydroneopterin 3'-triphosphate. 7,8-Dihydroneopterin 3'-triphosphate + H2O <=> 2,5-Diamino-6-(5'-triphosphoryl-3',4'-trihydroxy-2'-oxopentyl)-amino-4-oxopyrimidine (R04639, EC 3.5.4.16). Catalysed by GTP cyclohydrolase IA: Pu.
5) 7,8-Dihydroneopterin 3'-triphosphate => 6-Pyruvoyltetrahydropterin. 7,8-Dihydroneopterin 3'-triphosphate <=> 6-Pyruvoyltetrahydropterin + Triphosphate (R04286, EC 4.2.3.12). Catalysed by 6-pyruvoyltetrahydropterin/6-carboxytetrahydropterin synthase: 122857934, 122860081.
6) 6-Pyruvoyltetrahydropterin => Tetrahydrobiopterin. Tetrahydrobiopterin + 2 NADP+ <=> 6-Pyruvoyltetrahydropterin + 2 NADPH + 2 H+ (R08208, EC 1.1.1.153). Catalysed by sepiapterin reductase: Sptr (122859059).

Molybdenum cofactor biosynthesis, GTP => molybdenum cofactor (module M00880, complete in this genome):
1) GTP => (8S)-3',8-Cyclo-7,8-dihydroguanosine 5'-triphosphate. GTP + S-Adenosyl-L-methionine + Reduced acceptor <=> (8S)-3',8-Cyclo-7,8-dihydroguanosine 5'-triphosphate + 5'-Deoxyadenosine + L-Methionine + Acceptor (R09394, EC 4.1.99.22). Catalysed by GTP 3',8-cyclase / cyclic pyranopterin monophosphate synthase: Mocs1 (122857818).
2) (8S)-3',8-Cyclo-7,8-dihydroguanosine 5'-triphosphate => Precursor Z. (8S)-3',8-Cyclo-7,8-dihydroguanosine 5'-triphosphate + H2O <=> Precursor Z + Diphosphate (R11372, EC 4.6.1.17). Catalysed by GTP 3',8-cyclase / cyclic pyranopterin monophosphate synthase: Mocs1.
3) Precursor Z => Molybdopterin. Precursor Z + 2 Thiocarboxy-[sulfur-carrier protein] <=> Molybdopterin + 2 Sulfur-carrier protein (R09395, EC 2.8.1.12). Catalysed by molybdopterin synthase catalytic subunit: Mocs2B (122855937), 122855941.
4) Molybdopterin => Adenylated molybdopterin. ATP + Molybdopterin <=> Diphosphate + Adenylated molybdopterin (R09726, EC 2.7.7.75). Catalysed by gephyrin: cin (122852723).
5) Adenylated molybdopterin => Molybdoenzyme molybdenum cofactor. Adenylated molybdopterin + Molybdate <=> Molybdoenzyme molybdenum cofactor + AMP + H2O (R09735, EC 2.10.1.1). Catalysed by gephyrin: cin.

Tetrahydrofolate biosynthesis, GTP => THF (module M00126, partly present):
1) GTP => Formamidopyrimidine nucleoside triphosphate. Reaction R00428 (Pu), as in step 1 of module M00842.
2) Formamidopyrimidine nucleoside triphosphate => 2,5-Diaminopyrimidine nucleoside triphosphate. Reaction R05046 (Pu), as in step 2 of module M00842.
3) 2,5-Diaminopyrimidine nucleoside triphosphate => 2,5-Diamino-6-(5'-triphosphoryl-3',4'-trihydroxy-2'-oxopentyl)-amino-4-oxopyrimidine. Reaction R05048 (Pu), as in step 3 of module M00842.
4) 2,5-Diamino-6-(5'-triphosphoryl-3',4'-trihydroxy-2'-oxopentyl)-amino-4-oxopyrimidine => 7,8-Dihydroneopterin 3'-triphosphate. Reaction R04639 (Pu), as in step 4 of module M00842.
5) 7,8-Dihydroneopterin 3'-triphosphate => Dihydroneopterin phosphate. Reaction R04638. No gene is listed for this step.
6) Dihydroneopterin phosphate => 7,8-Dihydroneopterin. Reaction R04621. No gene is listed for this step.
  Alternative to steps 5-6: 7,8-Dihydroneopterin 3'-triphosphate => 7,8-Dihydroneopterin. 7,8-Dihydroneopterin 3'-triphosphate + 3 H2O <=> 7,8-Dihydroneopterin + 3 Orthophosphate (R04620, EC 3.1.3.1). Catalysed by alkaline phosphatase: 122848089, 122848884, 122849325, 122849326, 122849692, 122857883.
7) 7,8-Dihydroneopterin => 6-(Hydroxymethyl)-7,8-dihydropterin. Reaction R03504. No gene is listed for this step.
8) 6-(Hydroxymethyl)-7,8-dihydropterin => 6-Hydroxymethyl-7,8-dihydropterin diphosphate. Reaction R03503. No gene is listed for this step.
9) From the product of step 7: 6-(Hydroxymethyl)-7,8-dihydropterin => Dihydropteroate. Reaction R03066. No gene is listed for this step.
10) From the product of step 8: 6-Hydroxymethyl-7,8-dihydropterin diphosphate => Dihydropteroate. Reaction R03067. No gene is listed for this step.
11) Dihydropteroate => Dihydrofolate. ATP + Dihydropteroate + L-Glutamate <=> ADP + Orthophosphate + Dihydrofolate (R02237, EC 6.3.2.17). Catalysed by folylpolyglutamate synthase: 122851034, 122851035, Fpgs1 (122852732).
12) Dihydrofolate <=> Tetrahydrofolate. Tetrahydrofolate + NAD+ <=> Dihydrofolate + NADH + H+ (R00936, EC 1.5.1.3). Catalysed by dihydrofolate reductase: Dhfr (122852746). Alternatively: Tetrahydrofolate + NADP+ <=> Dihydrofolate + NADPH + H+ (R00939, EC 1.5.1.3). Catalysed by dihydrofolate reductase: Dhfr.

Further reactions:
  7,8-Dihydroneopterin 3'-triphosphate => 6-Carboxy-5,6,7,8-tetrahydropterin. 7,8-Dihydroneopterin 3'-triphosphate + H2O <=> 6-Carboxy-5,6,7,8-tetrahydropterin + Acetaldehyde + Triphosphate (R09959, EC 4.1.2.50). Catalysed by 6-pyruvoyltetrahydropterin/6-carboxytetrahydropterin synthase: 122857934, 122860081.
  Dihydrofolate <=> Folate. Dihydrofolate + NAD+ <=> Folate + NADH + H+ (R02235, EC 1.5.1.3). Catalysed by dihydrofolate reductase: Dhfr.
  Folate => Tetrahydrofolate. Tetrahydrofolate + 2 NAD+ <=> Folate + 2 NADH + 2 H+ (R00937, EC 1.5.1.3). Catalysed by dihydrofolate reductase: Dhfr.
  Tetrahydrofolate <=> THF-L-glutamate. ATP + Tetrahydrofolate + L-Glutamate <=> ADP + Orthophosphate + THF-L-glutamate (R00942, EC 6.3.2.17). Catalysed by folylpolyglutamate synthase: 122851034, 122851035, Fpgs1.
  Folate => Tetrahydrofolate. Tetrahydrofolate + 2 NADP+ <=> Folate + 2 NADPH + 2 H+ (R00940, EC 1.5.1.3). Catalysed by dihydrofolate reductase: Dhfr.
  Dihydrofolate <=> Folate. Dihydrofolate + NADP+ <=> Folate + NADPH + H+ (R02236, EC 1.5.1.3). Catalysed by dihydrofolate reductase: Dhfr.
  6-Pyruvoyltetrahydropterin => 6-Lactoyl-5,6,7,8-tetrahydropterin. 6-Lactoyl-5,6,7,8-tetrahydropterin + NADP+ <=> 6-Pyruvoyltetrahydropterin + NADPH + H+ (R04285, EC 1.1.1.21). Catalysed by aldehyde reductase: 122848574, 122848576, 122848578.
  6-Lactoyl-5,6,7,8-tetrahydropterin => Tetrahydrobiopterin. Tetrahydrobiopterin + NADP+ <=> 6-Lactoyl-5,6,7,8-tetrahydropterin + NADPH + H+ (R01813, EC 1.1.1.153). Catalysed by sepiapterin reductase: Sptr.
  Tetrahydrobiopterin => 4a-Hydroxytetrahydrobiopterin. L-Phenylalanine + Tetrahydrobiopterin + Oxygen <=> L-Tyrosine + 4a-Hydroxytetrahydrobiopterin (R07211, EC 1.14.16.1). Catalysed by phenylalanine-4-hydroxylase: Hn (122861095).
  4a-Hydroxytetrahydrobiopterin => Dihydrobiopterin. 4a-Hydroxytetrahydrobiopterin <=> Dihydrobiopterin + H2O (R04734, EC 4.2.1.96). Catalysed by 4a-hydroxytetrahydrobiopterin dehydratase: Pcd (122854818).
  Dihydrobiopterin <=> Tetrahydrobiopterin. Dihydrobiopterin + NADH + H+ <=> Tetrahydrobiopterin + NAD+ (R01793, EC 1.5.1.34). Catalysed by dihydropteridine reductase: Dhpr (122848979).
  Tetrahydrobiopterin => 4a-Hydroxytetrahydrobiopterin. L-Tyrosine + Tetrahydrobiopterin + Oxygen <=> 3,4-Dihydroxy-L-phenylalanine + 4a-Hydroxytetrahydrobiopterin (R07212, EC 1.14.16.2). Catalysed by tyrosine 3-monooxygenase: ple (122856602).
  Tetrahydrobiopterin => 4a-Hydroxytetrahydrobiopterin. L-Tryptophan + Tetrahydrobiopterin + Oxygen <=> 5-Hydroxy-L-tryptophan + 4a-Hydroxytetrahydrobiopterin (R07213, EC 1.14.16.4). Catalysed by tryptophan 5-monooxygenase: Trhn (122856599).
  Dihydrobiopterin <=> Tetrahydrobiopterin. Dihydrobiopterin + NADPH + H+ <=> Tetrahydrobiopterin + NADP+ (R01794, EC 1.5.1.34). Catalysed by dihydropteridine reductase: Dhpr.
  7,8-Dihydrobiopterin => Tetrahydrobiopterin. Tetrahydrobiopterin + NADP+ <=> 7,8-Dihydrobiopterin + NADPH + H+ (R11765, EC 1.5.1.3). Catalysed by dihydrofolate reductase: Dhfr.
  Sepiapterin => 7,8-Dihydrobiopterin. 7,8-Dihydrobiopterin + NADP+ <=> Sepiapterin + NADPH + H+ (R02975, EC 1.1.1.153). Catalysed by sepiapterin reductase: Sptr.
  6-Pyruvoyltetrahydropterin => 6-(1'-Hydroxy-2'-oxopropyl)-tetrahydropterin. 6-(1'-Hydroxy-2'-oxopropyl)-tetrahydropterin + NADP+ <=> 6-Pyruvoyltetrahydropterin + NADPH + H+ (R11763, EC 1.1.1.153). Catalysed by sepiapterin reductase: Sptr.
  6-(1'-Hydroxy-2'-oxopropyl)-tetrahydropterin => Tetrahydrobiopterin. Tetrahydrobiopterin + NADP+ <=> 6-(1'-Hydroxy-2'-oxopropyl)-tetrahydropterin + NADPH + H+ (R11764, EC 1.1.1.21). Catalysed by aldehyde reductase: 122848574, 122848576, 122848578.
  Molybdoenzyme molybdenum cofactor => Thio-molybdenum cofactor. Molybdoenzyme molybdenum cofactor + L-Cysteine + Reduced acceptor + H+ <=> Thio-molybdenum cofactor + L-Alanine + H2O + Acceptor (R11583, EC 2.8.1.9). Catalysed by molybdenum cofactor sulfurtransferase: mal (122849501).
  THF-polyglutamate <=> THF-polyglutamate. ATP + THF-polyglutamate(n) + L-Glutamate <=> ADP + Orthophosphate + THF-polyglutamate(n+1) (R04241, EC 6.3.2.17). Catalysed by folylpolyglutamate synthase: 122851034, 122851035, Fpgs1.

Modules complete in this genome:
  Tetrahydrobiopterin biosynthesis, GTP => BH4 (M00842)
  Molybdenum cofactor biosynthesis, GTP => molybdenum cofactor (M00880)
